One subsystem of AGORA2 Corynebacterium ulcerans BR AD22, a genome-scale metabolic model of Corynebacterium ulcerans BR AD22, version 2.01: 62 reactions and 49 genes.

reaction | equation | compartment | EC | gene rule | PMID
Adenylate Kinase | AMP + ATP <=> 2 ADP | cytosol | 2.7.4.3 | 945712.3.454_17.peg | -
Adentylate Kinase (GTP) | AMP + GTP <=> ADP + GDP | cytosol | 2.7.4.10, 2.7.4.4 | 945712.3.454_17.peg | -
Adenylate Cyclase | ATP => 3,5-cyclic AMP(1-) + Diphosphate | cytosol | 4.6.1.1 | (CULC22_RS01380 or WP_013910675.1) or (WP_013910675.1 or CULC22_RS01380) | -
Adenosine Kinase | Adenosine + ATP => ADP + AMP + H+ | cytosol | 2.7.1.20, 2.7.1.74 | WP_013911371.1 or CULC22_RS05045 | -
ADPribose Diphosphatase | ADPribose + H2O => AMP + 2 H+ + alpha-D-Ribose 5-phosphate | cytosol | 3.6.1.13 | WP_013911401.1 or CULC22_RS05225 | -
Adenylosuccinate Synthase | L-aspartate + GTP + IMP => N6-(1,2-Dicarboxyethyl)-AMP + GDP + 2 H+ + phosphate | cytosol | 6.3.4.4 | 945712.3.2169.peg | -
AMP nucleosidase | AMP + H2O => Adenine + alpha-D-Ribose 5-phosphate | cytosol | 3.2.2.4 | WP_029974106.1 or CULC22_RS00450 | -
Purine-Nucleoside Phosphorylase (Adenosine) | Adenosine + phosphate <=> Adenine + alpha-D-Ribose 1-phosphate | cytosol | 2.4.2.1 | CULC22_RS01045 or WP_013910614.1 | -
Purine-Nucleoside Phosphorylase (Xanthosine) | phosphate + xanthosine <=> alpha-D-Ribose 1-phosphate + Xanthine | cytosol | 2.4.2.-, 2.4.2.1 | CULC22_RS01045 or WP_013910614.1 | -
3, 5-Bisphosphate Nucleotidase | H2O + adenosine 3,5-bismonophosphate(4-) => AMP + phosphate | cytosol | 3.1.3.7, 3.1.3.97 | - | -
Cytidylate Kinase (CMP) | ATP + CMP <=> ADP + CDP | cytosol | 2.7.4.14, 2.7.4.25 | WP_013911411.1 or CULC22_RS05280 | -
adenylate kinase (CTP) | AMP + CTP <=> ADP + CDP | cytosol | - | 945712.3.454_17.peg | -
Nucleoside-Diphosphate Kinase (ATP:CDP) | ATP + CDP <=> ADP + CTP | cytosol | 2.7.4.6 | CULC22_RS08840 or WP_014836687.1 | -
dCTP deaminase | CTP + H2O + H+ => Ammonium + UTP | cytosol | 3.5.4.13 | WP_013912502.1 | -
CTP Synthase (NH3) | ATP + Ammonium + UTP => ADP + CTP + 2 H+ + phosphate | cytosol | 6.3.4.2 | WP_013911390.1 or CULC22_RS05155 | -
ribonucleoside-triphosphate reductase (CTP) | CTP + Reduced thioredoxin => dCTP + H2O + Oxidized thioredoxin | cytosol | 1.17.4.2 | CULC22_RS01940 or WP_013910784.1 | -
adenylate kinase (dCTP) | AMP + dCTP <=> ADP + dCDP | cytosol | - | 945712.3.454_17.peg | -
Cytidylate Kinase (dCMP) | ATP + dCMP <=> ADP + dCDP | cytosol | 2.7.4.13, 2.7.4.14, 2.7.4.25 | WP_013911411.1 or CULC22_RS05280 | -
Nucleoside-Diphosphate Kinase (ATP:dCDP) | ATP + dCDP <=> ADP + dCTP | cytosol | 2.7.4.6 | CULC22_RS08840 or WP_014836687.1 | -
dCTP deaminase | dCTP + H2O + H+ => dUTP + Ammonium | cytosol | 3.5.4.13 | WP_013912502.1 | -
adenylate kinase (dUTP) | AMP + dUTP <=> ADP + dUDP | cytosol | - | 945712.3.454_17.peg | -
Nucleoside-Diphosphate Kinase (ATP:dUDP) | ATP + dUDP <=> ADP + dUTP | cytosol | 2.7.4.6 | CULC22_RS08840 or WP_014836687.1 | -
ATP:dUMP Phosphotransferase | ATP + dUMP <=> ADP + dUDP | cytosol | 3.2.1.18 | WP_013911602.1 or CULC22_RS06270 | -
Nucleoside-Diphosphate Kinase (ATP:UDP) | ATP + UDP <=> ADP + UTP | cytosol | 2.7.4.6 | 945712.3.1810_16.peg | -
ribonucleoside-triphosphate reductase (UTP) | Reduced thioredoxin + UTP => dUTP + H2O + Oxidized thioredoxin | cytosol | 1.17.4.2 | CULC22_RS01940 or WP_013910784.1 | -
Uridine triphosphate:AMP phosphotransferase | AMP + UTP <=> ADP + UDP | cytosol | 2.7.4.10 | 945712.3.454_17.peg | -
Ribonucleoside-Diphosphate Reductase (CDP) | CDP + Reduced thioredoxin => dCDP + H2O + Oxidized thioredoxin | cytosol | 1.17.4.1 | (CULC22_RS09350 or CULC22_RS09655) and CULC22_RS09360 and (CULC22_RS09650 or CULC22_RS09365) | -
Deoxyadenosine Deaminase | 2-deoxyadenosine + H2O + H+ => Deoxyinosine + Ammonium | cytosol | 3.5.4.4 | WP_013910902.1 or CULC22_RS02610 | -
Deoxyguanylate Kinase (dGMP:ATP) | ATP + dGMP <=> ADP + dGDP | cytosol | 2.7.4.12, 2.7.4.13, 2.7.4.8 | (CULC22_RS06270 or WP_013911602.1) or (CULC22_RS06270 or WP_013911602.1) | -
adenylate kinase (dGTP) | AMP + dGTP <=> ADP + dGDP | cytosol | - | 945712.3.454_17.peg | -
Nucleoside-Diphosphate Kinase (ATP:dGDP) | ATP + dGDP <=> ADP + dGTP | cytosol | 2.7.4.6 | CULC22_RS08840 or WP_014836687.1 | -
Nucleoside triphosphate tripolyhydrolase | dGTP + H2O => Deoxyguanosine + triphosphate(5-) | cytosol | 3.1.5.1 | WP_013911966.1 | -
adenylate kinase (Inorganic triphosphate) | AMP + triphosphate(5-) <=> ADP + Diphosphate | cytosol | 2.7.4.3 | WP_013910822.1 or CULC22_RS02205 | -
Deoxyuridine Phosphorylase | Deoxyuridine + phosphate <=> 2-Deoxy-D-ribose 1-phosphate + uracil | cytosol | 2.4.2.1, 2.4.2.2, 2.4.2.3, 2.4.2.4 | CULC22_RS01045 or WP_013910614.1 | -
Guanosine ribohydrolase | Guanosine + H2O => Guanine + D-ribose | cytosol | 3.2.2.1 | WP_013912343.1 or CULC22_RS10160 or CULC22_RS06995 | -
IMP Dehydrogenase | H2O + IMP + NAD+ => H+ + NADH + Xanthosine 5-phosphate | cytosol | 1.1.1.205 | 945712.3.498_19.peg | -
GMP Synthase | ATP + L-glutamine + H2O + Xanthosine 5-phosphate => AMP + L-glutamate + GMP + 2 H+ + Diphosphate | cytosol | 6.3.5.2 | 945712.3.1625_17.peg or 945712.3.494_17.peg or 945712.3.495_17.peg | -
Guanylate Kinase (GMP:ATP) | ATP + GMP <=> ADP + GDP | cytosol | 2.7.4.8 | (WP_013911602.1 or CULC22_RS06270) or (WP_013911602.1 or CULC22_RS06270) | -
guanylate kinase (GMPdATP) | dATP + GMP <=> dADP + GDP | cytosol | 2.7.4.8 | WP_013911602.1 or CULC22_RS06270 | -
adenylate kinase (dATP) | AMP + dATP <=> ADP + dADP | cytosol | - | 945712.3.454_17.peg | -
Nucleoside-Diphosphate Kinase (ATP:dADP) | ATP + dADP <=> ADP + dATP | cytosol | 2.7.4.6 | CULC22_RS08840 or WP_014836687.1 | -
ATP:AMP Phosphotransferase Ec:2.7.4.11 | ATP + dAMP(2-) <=> ADP + dADP | cytosol | 2.7.4.11 | WP_013910822.1 or CULC22_RS02205 | -
Inosine hydrolase | H2O + Inosine => Hypoxanthine + D-ribose | cytosol | 3.2.2.8 | (CULC22_RS06995 or CULC22_RS10160 or WP_013912343.1) or WP_013911807.1 | -
Hypoxanthine:Oxygen Oxidoreductase | H2O + Hypoxanthine + O2 => Hydrogen peroxide + Xanthine | cytosol | 1.17.3.2 | WP_013910784.1 | -
Nucleoside-Diphosphate Kinase (ATP:GDP) | ATP + GDP <=> ADP + GTP | cytosol | 2.7.4.6 | CULC22_RS08840 or WP_014836687.1 | -
Nucleoside-Diphosphate Kinase (ATP:DIDP) | ATP + dIDP <=> ADP + dITP(4-) | cytosol | 2.7.4.6 | WP_014836687.1 | -
ATP:nucleoside-phosphate phosphotransferase | ATP + Nucleoside phosphate <=> ADP + Nucleoside diphosphate | cytosol | - | WP_013911602.1 or CULC22_RS06270 | -
Ribonucleoside-Diphosphate Reductase (ADP) | ADP + Reduced thioredoxin => dADP + H2O + Oxidized thioredoxin | cytosol | 1.17.4.1 | (CULC22_RS09365 or CULC22_RS09650) and CULC22_RS09360 and (CULC22_RS09655 or CULC22_RS09350) | -
Ribonucleoside-Diphosphate Reductase (GDP) | GDP + Reduced thioredoxin => dGDP + H2O + Oxidized thioredoxin | cytosol | 1.17.4.1 | (CULC22_RS09650 or CULC22_RS09365) and CULC22_RS09360 and (CULC22_RS09655 or CULC22_RS09350) | -
Ribonucleoside-Diphosphate Reductase (UDP) | Reduced thioredoxin + UDP => dUDP + H2O + Oxidized thioredoxin | cytosol | 1.17.4.1 | (CULC22_RS09365 or CULC22_RS09650) and CULC22_RS09360 and (CULC22_RS09655 or CULC22_RS09350) | -
ribonucleoside-triphosphate reductase (ATP) | ATP + Reduced thioredoxin => dATP + H2O + Oxidized thioredoxin | cytosol | 1.17.4.2 | CULC22_RS01940 or WP_013910784.1 | -
ribonucleoside-triphosphate reductase (GTP) | GTP + Reduced thioredoxin => dGTP + H2O + Oxidized thioredoxin | cytosol | 1.17.4.2 | CULC22_RS01940 or WP_013910784.1 | -
Sulfate Adenylyltransferase | ATP + H+ + sulfate => 5-adenylyl sulfate(2-) + Diphosphate | cytosol | 2.7.7.4 | 945712.3.1479_4.peg or 945712.3.1481_11.peg | -
Thymidylate Synthase | dUMP + 5,10-Methylenetetrahydrofolate => 7,8-Dihydrofolate + dTMP | cytosol | 2.1.1.45 | 945712.3.711_20.peg | -
DTMP Kinase | ATP + dTMP => ADP + dTDP | cytosol | 2.7.4.12, 2.7.4.13, 2.7.4.9 | CULC22_RS02865 or WP_013910952.1 | -
adenylate kinase (dTTP) | AMP + dTTP <=> ADP + dTDP | cytosol | - | 945712.3.454_17.peg | -
Nucleoside-Diphosphate Kinase (ATP:dTDP) | ATP + dTDP <=> ADP + dTTP | cytosol | 2.7.4.6 | CULC22_RS08840 or WP_014836687.1 | -
UMP Kinase | ATP + UMP <=> ADP + UDP | cytosol | 2.7.4.14, 2.7.4.22, 2.7.4.4 | (CULC22_RS02205 or WP_013910822.1) or (WP_013911602.1 or CULC22_RS06270) | -
Guanosine Aminohydrolase | Guanosine + H2O + H+ <=> Ammonium + xanthosine | cytosol | 3.5.4.15 | WP_013911825.1 or CULC22_RS07445 | -
Xanthosine hydrolase | H2O + xanthosine => D-ribose + Xanthine | cytosol | 3.2.2.8 | CULC22_RS06995 or WP_013912343.1 or CULC22_RS10160 | -
ITPcytidine 5-phosphotransferase | Cytidine + ITP(3-) => CMP + H+ + IDP(3-) | cytosol | 2.7.4.14 | CULC22_RS05280 or WP_013911411.1 | -
Nucleoside-Diphosphate Kinase (ATP:IDP) | ATP + IDP(3-) <=> ADP + ITP(3-) | cytosol | 2.7.4.6 | CULC22_RS08840 or WP_014836687.1 | -

Subsystem: Nucleotide interconversion